# Amino acid metabolism > biosynthesis > shikimate family > tryptophan > anthranilate synthase heterodimer

Organism: Tarenaya hassleriana
Source: MapMan bin assignment (PLAZA 5.0)

Amino acid metabolism > biosynthesis > shikimate family > tryptophan > anthranilate synthase heterodimer > subunit alpha (3):
THA.LOC104810219 THA.LOC104800726 THA.LOC104816555

Amino acid metabolism > biosynthesis > shikimate family > tryptophan > anthranilate synthase heterodimer > subunit beta (1):
THA.LOC104809791

Identifier: 4.1.5.3.1
Parent bin: Amino acid metabolism > biosynthesis > shikimate family > tryptophan
Child terms with annotated genes: Amino acid metabolism > biosynthesis > shikimate family > tryptophan > anthranilate synthase heterodimer > subunit alpha (3); Amino acid metabolism > biosynthesis > shikimate family > tryptophan > anthranilate synthase heterodimer > subunit beta (1)
